Chromatin organisation > nucleosome remodeling > other chromatin remodeling activities > Rad5/16-like group
Triticum aestivum, MapMan bin assignment (PLAZA 5.0)

Identifier: 12.4.8.3
Parent bin: Chromatin organisation > nucleosome remodeling > other chromatin remodeling activities
Child terms with annotated genes: Chromatin organisation > nucleosome remodeling > other chromatin remodeling activities > Rad5/16-like group > chromatin remodeling factor (Rad5) (12); Chromatin organisation > nucleosome remodeling > other chromatin remodeling activities > Rad5/16-like group > chromatin remodeling factor (Rad5-like) (4); Chromatin organisation > nucleosome remodeling > other chromatin remodeling activities > Rad5/16-like group > chromatin remodeling factor (Ris1) (9)

Chromatin organisation > nucleosome remodeling > other chromatin remodeling activities > Rad5/16-like group > chromatin remodeling factor (Rad5) (12):
LOC123043442, LOC123044008, LOC123051313, LOC123051886, LOC123132247, LOC123136292, LOC123143795, LOC123147146, LOC123160731, LOC123165699, LOC123187267, LOC123187767

Chromatin organisation > nucleosome remodeling > other chromatin remodeling activities > Rad5/16-like group > chromatin remodeling factor (Rad5-like) (4):
- LOC123052565 (DNA repair protein RAD16)
- LOC123188450 (DNA repair protein RAD16)
- LOC123107140 (DNA repair protein RAD16-like)
- LOC123044702 (DNA repair protein RAD16)

Chromatin organisation > nucleosome remodeling > other chromatin remodeling activities > Rad5/16-like group > chromatin remodeling factor (Ris1) (9):
LOC123147146, LOC123046860, LOC123062243, LOC123079373, LOC123190550, LOC123070991, LOC123160731, LOC123165699, LOC123054699
